Pathway: Nitrotoluene degradation - Candidatus Contubernalis alkaliaceticus
KEGG pathway calk00633
Organism: Candidatus Contubernalis alkaliaceticus (Prokaryotes > Bacteria > other Bacillota > Contubernalis)
Genes are placed on KEGG's reference pathway by orthology. The organism may not use every step.
Class: Metabolism > Xenobiotics biodegradation and metabolism

Reactions
- 2,4-Diamino-6-nitrotoluene <=> 2,4-Diamino-6-hydroxylaminotoluene (R08034, EC 1.12.99.6, 1.2.7.1, 1.2.7.4). Catalysed by pyruvate ferredoxin oxidoreductase alpha subunit: porA (HUE98_04300), porA (HUE98_05040); pyruvate ferredoxin oxidoreductase beta subunit: HUE98_02355, HUE98_04295, HUE98_05045; pyruvate ferredoxin oxidoreductase delta subunit: HUE98_02345, HUE98_05035; pyruvate ferredoxin oxidoreductase gamma subunit: HUE98_04305, HUE98_05030; 2-oxoisovalerate/pyruvate ferredoxin oxidoreductase gamma subunit: HUE98_02340; anaerobic carbon-monoxide dehydrogenase iron sulfur subunit: HUE98_07140, HUE98_10165; anaerobic carbon-monoxide dehydrogenase catalytic subunit: cooS (HUE98_10145), cooS (HUE98_15625), cooS (HUE98_15635); hydrogenase large subunit: HUE98_09375; hydrogenase small subunit: HUE98_09380.

Compounds on the reference map, across all species
4-Cresol; (S)-Methylmalonate semialdehyde; 2,4-Dinitrotoluene; 2,4-Diaminotoluene; Trinitrotoluene; 4-Hydroxylamino-2,6-dinitrotoluene; 2-Hydroxylamino-4,6-dinitrotoluene; 4-Amino-2,6-dinitrotoluene; 2-Amino-4,6-dinitrotoluene; 2,4-Diamino-6-nitrotoluene; 2,6-Diamino-4-nitrotoluene; 2-Amino-4-nitrotoluene; 2,4-Diamino-6-hydroxylaminotoluene; 2,4,6-Triaminotoluene; 2,4,6-Trihydroxytoluene; 2,4-Dihydroxylamino-6-nitrotoluene; 4-Amino-2-hydroxylamino-6-nitrotoluene; 4,4',6,6'-Tetranitro-2,2'-azoxytoluene; 2,4',6,6'-Tetranitro-2',4-azoxytoluene; 2,2',6,6'-Tetranitro-4,4'-azoxytoluene; 2-Amino-5-hydroxyl-4-hydroxylamino-6-nitrotoluene; 4-Acetamido-2-amino-6-nitrotoluene; 4-Methyl-5-nitrocatechol; 2-Hydroxy-5-methylquinone; 2,4,5-Trihydroxytoluene; cis,cis-2,4-Dihydroxy-5-methyl-6-oxo-2,4-hexadienoate; 4-Amino-2-nitrotoluene

Related pathways
- Valine, leucine and isoleucine degradation
